A KEGG organism pathway
Organism: Edaphobacter albus (Prokaryotes > Bacteria > Acidobacteriota > Edaphobacter)
The steps and any description are KEGG's general ones. This genome's genes are matched to them by orthology.

Reaction sequence 1:
1. L-Ornithine <=> L-Glutamate 5-semialdehyde. L-Ornithine + 2-Oxoglutarate <=> L-Glutamate 5-semialdehyde + L-Glutamate (R00667, EC 2.6.1.13). Catalysed by ornithine--oxo-acid transaminase: rocD (H7846_15490).
2. L-Glutamate 5-semialdehyde <=> (S)-1-Pyrroline-5-carboxylate. L-Glutamate 5-semialdehyde <=> (S)-1-Pyrroline-5-carboxylate + H2O (R03314). Non-enzymatic.
3. (S)-1-Pyrroline-5-carboxylate <=> L-Proline. L-Proline + NAD+ <=> (S)-1-Pyrroline-5-carboxylate + NADH + H+ (R01248, EC 1.5.1.2). Catalysed by pyrroline-5-carboxylate reductase: proC (H7846_08385). Alternatively: L-Proline + NADP+ <=> (S)-1-Pyrroline-5-carboxylate + NADPH + H+ (R01251, EC 1.5.1.2). Catalysed by pyrroline-5-carboxylate reductase: proC.
4. L-Proline => (S)-1-Pyrroline-5-carboxylate. L-Proline + Quinone <=> (S)-1-Pyrroline-5-carboxylate + Hydroquinone (R01253, EC 1.5.5.2). Catalysed by proline dehydrogenase: H7846_13425.

Further reactions:
* L-Arginine => Agmatine. L-Arginine <=> Agmatine + CO2 (R00566, EC 4.1.1.19). Catalysed by arginine decarboxylase: H7846_10035.
* L-Glutamate 5-semialdehyde => L-Glutamate. L-Glutamate 5-semialdehyde + NADP+ + H2O <=> L-Glutamate + NADPH + H+ (R13148, EC 1.2.1.88). Catalysed by 1-pyrroline-5-carboxylate dehydrogenase: pruA (H7846_12855).
* L-Arginine => L-Ornithine. L-Arginine + 2 H2O <=> L-Ornithine + CO2 + 2 Ammonia (R13308, EC 3.5.3.27). Catalysed by arginine dihydrolase: H7846_10305, H7846_11500.
* Agmatine => N-Carbamoylputrescine. Agmatine + H2O <=> N-Carbamoylputrescine + Ammonia (R01416, EC 3.5.3.12). Catalysed by agmatine deiminase: H7846_12825.
* N-Carbamoylputrescine => Putrescine. N-Carbamoylputrescine + H2O <=> Putrescine + CO2 + Ammonia (R01152, EC 3.5.1.53). Catalysed by N-carbamoylputrescine amidase: H7846_08505.
* Creatinine <=> Creatine. Creatinine + H2O <=> Creatine (R01884, EC 3.5.2.10). Catalysed by creatinine amidohydrolase: H7846_00185.
* L-Glutamate 5-semialdehyde => L-Glutamate. L-Glutamate 5-semialdehyde + NAD+ + H2O <=> L-Glutamate + NADH + H+ (R00245, EC 1.2.1.88). Catalysed by 1-pyrroline-5-carboxylate dehydrogenase: pruA.
* (S)-1-Pyrroline-5-carboxylate => L-Glutamate. (S)-1-Pyrroline-5-carboxylate + NAD+ + 2 H2O <=> L-Glutamate + NADH + H+ (R00707, EC 1.2.1.88). Catalysed by 1-pyrroline-5-carboxylate dehydrogenase: pruA.
* L-1-Pyrroline-3-hydroxy-5-carboxylate => Hydroxyproline. Hydroxyproline + NAD+ <=> L-1-Pyrroline-3-hydroxy-5-carboxylate + NADH + H+ (R03291, EC 1.5.1.2). Catalysed by pyrroline-5-carboxylate reductase: proC.
* L-1-Pyrroline-3-hydroxy-5-carboxylate => Hydroxyproline. Hydroxyproline + NADP+ <=> L-1-Pyrroline-3-hydroxy-5-carboxylate + NADPH + H+ (R03293, EC 1.5.1.2). Catalysed by pyrroline-5-carboxylate reductase: proC.
* L-4-Hydroxyglutamate semialdehyde => L-erythro-4-Hydroxyglutamate. L-erythro-4-Hydroxyglutamate + NADH + H+ <=> L-4-Hydroxyglutamate semialdehyde + NAD+ + H2O (R05051, EC 1.2.1.88). Catalysed by 1-pyrroline-5-carboxylate dehydrogenase: pruA.
* L-erythro-4-Hydroxyglutamate => (4R)-4-Hydroxy-2-oxoglutarate. L-erythro-4-Hydroxyglutamate + 2-Oxoglutarate <=> (4R)-4-Hydroxy-2-oxoglutarate + L-Glutamate (R05052, EC 2.6.1.1). Catalysed by aspartate aminotransferase: H7846_04615.
* L-1-Pyrroline-3-hydroxy-5-carboxylate => L-erythro-4-Hydroxyglutamate. L-1-Pyrroline-3-hydroxy-5-carboxylate + NAD+ + 2 H2O <=> L-erythro-4-Hydroxyglutamate + NADH + H+ (R04444, EC 1.2.1.88). Catalysed by 1-pyrroline-5-carboxylate dehydrogenase: pruA.
* L-1-Pyrroline-3-hydroxy-5-carboxylate => L-erythro-4-Hydroxyglutamate. L-1-Pyrroline-3-hydroxy-5-carboxylate + NADP+ + 2 H2O <=> L-erythro-4-Hydroxyglutamate + NADPH + H+ (R04445, EC 1.2.1.88). Catalysed by 1-pyrroline-5-carboxylate dehydrogenase: pruA.

This pathway is Arginine and proline metabolism - Edaphobacter albus.
KEGG pathway edg00330
Class: Metabolism > Amino acid metabolism

Modules complete in this genome:
* Proline degradation, proline => glutamate (M00970)
* Proline metabolism (M00972)
